1,4-dihydroxy-2-naphthoate biosynthesis in Microbacterium foliorum

Class: Quinol/quinone metabolism. Proteins placed by automatic annotation (unreviewed entries).

Sub-pathway: 1,4-dihydroxy-2-naphthoate from chorismate
Step 2 of 7: 2-succinyl-5-enolpyruvyl-6-hydroxy-3-cyclohexene-1-carboxylic-acid synthase (EC 2.2.1.9). Genes: menD (RN50_01496, A0A0F0KNC5)
  isochorismate + 2-oxoglutarate + H(+) = 5-enolpyruvoyl-6-hydroxy-2-succinyl-cyclohex-3-ene-1-carboxylate + CO2 [RHEA:25593]
Step 4 of 7: o-succinylbenzoate synthase (EC 4.2.1.113). Genes: tfdD (RN50_02359, A0A0F0KFZ6)
  (1R,6R)-6-hydroxy-2-succinyl-cyclohexa-2,4-diene-1-carboxylate = 2-succinylbenzoate + H2O [RHEA:10196]
Step 6 of 7: 1,4-dihydroxy-2-naphthoyl-CoA synthase (EC 4.1.3.36). Genes: menB (RN50_02358, A0A0F0KF78)
  2-succinylbenzoyl-CoA + H(+) = 1,4-dihydroxy-2-naphthoyl-CoA + H2O [RHEA:26562]
